RNA degradation - Halomonas elongata
KEGG pathway hel03018
Organism: Halomonas elongata (Prokaryotes > Bacteria > other Gammaproteobacteria > Halomonas)
Derived from the reference map by orthology, which does not show that the pathway is active here.
Class: Genetic Information Processing > Folding, sorting and degradation

[Genes]
- rppH (HELO_1695): RNA pyrophosphohydrolase [K08311; EC 3.6.1.-]
- rne (HELO_1989): ribonuclease E [K08300; EC 3.1.26.12]
- rhlB (HELO_3033): ATP-dependent RNA helicase RhlB [K03732; EC 5.6.2.7]
- eno (HELO_3749): enolase [K01689; EC 4.2.1.11]
- pnp (HELO_4133): polyribonucleotide nucleotidyltransferase [K00962; EC 2.7.7.8]
- rhlE (HELO_2451): ATP-dependent RNA helicase RhlE [K11927; EC 5.6.2.7]
- rnr (HELO_3528): ribonuclease R [K12573; EC 3.1.13.1]
- rhlD (HELO_3192): ATP-dependent RNA helicase RhlD [K05592; EC 5.6.2.7]
- rho (HELO_3785): transcription termination factor Rho [K03628]
- HELO_2975: RNase J domain protein [K12574; EC 3.1.-.-]
- dnaK (HELO_4159): chaperone protein DnaK [K04043]
- groEL (HELO_2875): molecular chaperone GroEL [K04077; EC 5.6.1.7]
- hfq (HELO_3364): RNA-binding protein Hfq [K03666]
- ppk (HELO_3780): polyphosphate kinase [K00937; EC 2.7.4.1]
- pcnB (HELO_4126): poly(A) polymerase [K00970; EC 2.7.7.19]
